Pathway: Biotin metabolism - Lactobacillus acidophilus La-14
KEGG pathway lad00780
Organism: Lactobacillus acidophilus La-14 (Prokaryotes > Bacteria > Bacilli > Lactobacillus)
Derived from the reference map by orthology, which does not show that the pathway is active here.
Class: Metabolism > Metabolism of cofactors and vitamins

## Reactions
* 3-Ketoglutaryl-[acp] methyl ester => 3-Hydroxyglutaryl-[acp] methyl ester. 3-Ketoglutaryl-[acp] methyl ester + NADPH + H+ <=> 3-Hydroxyglutaryl-[acp] methyl ester + NADP+ (R10116, EC 1.1.1.100). Catalysed by 3-oxoacyl-[acyl-carrier protein] reductase: LA14_0690.
* 3-Ketopimeloyl-[acp] methyl ester => 3-Hydroxypimeloyl-[acp] methyl ester. 3-Ketopimeloyl-[acp] methyl ester + NADPH + H+ <=> 3-Hydroxypimeloyl-[acp] methyl ester + NADP+ (R10120, EC 1.1.1.100). Catalysed by 3-oxoacyl-[acyl-carrier protein] reductase: LA14_0690.
